Tricarboxylic acid cycle in Bacteroides intestinalis

Class: Carbohydrate metabolism. Proteins placed by automatic annotation (unreviewed entries).

Sub-pathway: isocitrate from oxaloacetate
Step 1 of 2: citrate synthase (unknown stereospecificity) (EC 2.3.3.16); citrate (Si)-synthase (EC 2.3.3.1). Genes: EAJ06_22525 (A0A3E4IKE3)
  oxaloacetate + acetyl-CoA + H2O = citrate + CoA + H(+) [RHEA:16845]
Step 2 of 2: aconitate hydratase (EC 4.2.1.3). Genes: EAJ06_22535 (A0A4Q5GZN0)
  citrate = D-threo-isocitrate [RHEA:10336]
